Med24
Organism: Mus musculus (translated from human by orthology)
Evidence: text mining, prediction, high-throughput screens or automatic expansion of pathway diagrams; not curated as such by hand
Identifier: Q99K74
Protein name: Mediator of RNA polymerase II transcription subunit 24

Text-mined or predicted regulation:
- Transcription factors without a cited paper, each regulates transcription of Med24: Ctcf, E2f1, Esr1, Ets1, Fos, Tfap2c [PAZAR, DoRothEA confidence D]; Irf3 [ARACNe-GTEx, ReMap, DoRothEA confidence C]; Nfya [ReMap, DoRothEA confidence D]